# Protein processing in endoplasmic reticulum - Mucilaginibacter sp. cycad4
KEGG pathway muy04141
Organism: Mucilaginibacter sp. cycad4 (Prokaryotes > Bacteria > Bacteroidota > Mucilaginibacter)
The steps and any description are KEGG's general ones. This genome's genes are matched to them by orthology.
Class: Genetic Information Processing > Folding, sorting and degradation

[Genes]
  htpG (SNE26_05755): (GenBank) molecular chaperone HtpG [K04079]
  SNE26_02570: Hsp20/alpha crystallin family protein [K13993]
  SNE26_10465: Hsp20/alpha crystallin family protein [K13993]
